Organism: Nocardiopsis sinuspersici. Proteins placed by automatic annotation (unreviewed entries).

Sub-pathway: L-valine from pyruvate
Step 1 of 4: acetolactate synthase (EC 2.2.1.6). Genes: NOSIN_00800 (A0A1V3BV44), NOSIN_00805 (A0A1V3BVW4)
  2 pyruvate + H(+) = (2S)-2-acetolactate + CO2 [RHEA:25249]
Step 2 of 4: ketol-acid reductoisomerase (NADP(+)) (EC 1.1.1.86); ketol-acid reductoisomerase [NAD(P)(+)] (EC 1.1.1.383). Genes: ilvC (NOSIN_00810, A0A1V3BWC7)
  (2R)-2,3-dihydroxy-3-methylbutanoate + NADP(+) = (2S)-2-acetolactate + NADPH + H(+) [RHEA:22068]
  (2R,3R)-2,3-dihydroxy-3-methylpentanoate + NADP(+) = (S)-2-ethyl-2-hydroxy-3-oxobutanoate + NADPH + H(+) [RHEA:13493]
Step 3 of 4: dihydroxy-acid dehydratase (EC 4.2.1.9). Genes: ilvD (NOSIN_15580, A0A1V3C339)
  (2R)-2,3-dihydroxy-3-methylbutanoate = 3-methyl-2-oxobutanoate + H2O [RHEA:24809]
  (2R,3R)-2,3-dihydroxy-3-methylpentanoate = (S)-3-methyl-2-oxopentanoate + H2O [RHEA:27694]
Step 4 of 4: branched-chain-amino-acid transaminase (EC 2.6.1.42). Genes: NOSIN_00825 (A0A1V3BW09)
  L-valine + 2-oxoglutarate = 3-methyl-2-oxobutanoate + L-glutamate [RHEA:24813]
  L-isoleucine + 2-oxoglutarate = (S)-3-methyl-2-oxopentanoate + L-glutamate [RHEA:24801]
  L-leucine + 2-oxoglutarate = 4-methyl-2-oxopentanoate + L-glutamate [RHEA:18321]

Pathway: L-valine biosynthesis (amino-acid biosynthesis) in Nocardiopsis sinuspersici.
